A KEGG organism pathway
Organism: Grus americana (Whooping crane) (Eukaryotes > Animals > Birds > other Neoaves)
Derived from the reference map by orthology, which does not show that the pathway is active here.
Only part of this genome's gene assignments is listed here.

[Interactions and regulation (reference wiring, genes placed by orthology)]
LSP1 indirectly activates HRAS group (HRAS, NRAS, MRAS, RRAS2) by phosphorylation.
HRAS group activates RAF1.
RAF1 activates RELA by phosphorylation.
RELA induces expression of IL12B/129205721 [IL12B].
SYK activates PLCG2.
SYK binds PTPN11/129215887 [PTPN11].
SYK indirectly activates MAP3K14 by phosphorylation.
PLCG2 activates D-myo-Inositol 1,4,5-trisphosphate and Diacylglycerol.
D-myo-Inositol 1,4,5-trisphosphate activates ITPR1/ITPR2.
MAP3K14 activates CHUK by phosphorylation.
CHUK activates NFKB2 by phosphorylation.
Calcium cation activates CALM3 group (CALM3, CALM2, CALM1, CALML4, 129214192 [CALM]).
CALM3 group activates PPP3CC group (PPP3CC, PPP3CA, PPP3CB, PPP3R1).
PPP3CC group activates NFATC1/NFATC2/NFATC3 by dephosphorylation.
NFATC1/NFATC2/NFATC3 induces expression of IL10, EGR2 and PTGS2.
D-Mannose activates 129198520 [CLEC4L_M].
129198520 [CLEC4L_M] binds LSP1.
LSP1 binds ARHGEF12.
LSP1 indirectly activates SRC.
ARHGEF12 activates HRAS group and RHOA.
RAF1 binds PLK3.
RELA binds NFKB1.
SRC activates RAF1 by phosphorylation.
SYK activates CARD9.
CARD9 binds BCL10.
PRKCD activates MAPK1.
PRKCD activates CARD9 by phosphorylation.
MAPK1 indirectly activates Hydrogen peroxide/Hydroxyl radical.
The complex of CARD9 + BCL10 activates CHUK/IKBKB, MAPK10/MAPK8/MAPK9 and MAPK1.
MAPK1 activates JUN by phosphorylation.
MAPK10/MAPK8/MAPK9 activates JUN by phosphorylation.
CHUK/IKBKB phosphorylates NFKBIA.
NFKBIA dissociates from the complex of NFKB1 + RELA.
The complex of CARD9 + BCL10 activates CASP8, CHUK/IKBKB, MAPK10/MAPK8/MAPK9 and MAPK1.
CHUK/IKBKB phosphorylates NFKBIA.
NFKBIA dissociates from the complex of NFKB1 + RELA.
JUN induces expression of IL12B/129205721 [IL12B].
The complex of NFKB1 + RELA induces expression of IL6, IL12B/129205721 [IL12B] and IL10.
L-Fucose activates 129198520 [CLEC4L_M].
LSP1 binds CYLD/129202885 [CYLD].
MAPKAPK2 activates LSP1 by phosphorylation.
The complex of NFKB1 + RELA induces expression of IL6, IL10 and IL12B/129205721 [IL12B].
The complex of NFKB1 + RELA induces expression of IL6.
Mycobacterial trehalose dimycolate activates 129204508 [CLEC4E].
D-Mannose activates 129204508 [CLEC4E].
The complex of CARD9 + BCL10 activates CHUK/IKBKB.
The complex of CARD9 + BCL10 indirectly activates PIK3CB group (PIK3CB, PIK3CA, PIK3CD, PIK3R2, PIK3R1, PIK3R3).
PIK3CB group indirectly activates AKT2/AKT3/AKT1.
AKT2/AKT3/AKT1 activates MDM2 by phosphorylation.
CHUK/IKBKB phosphorylates NFKBIA.
NFKBIA dissociates from the complex of NFKB1 + RELA.
MDM2 binds IRF1.
NFKB1 induces expression of IL10.
NFKB1 represses expression of IL6 and IL12B/129205721 [IL12B].
The complex of MDM2 + IRF1 represses expression of IL12B/129205721 [IL12B].
The complex of CARD9 + BCL10 activates CHUK/IKBKB.
NFKB1 binds RELA.
The complex of NFKB1 + RELA induces expression of IL6 and IL12B/129205721 [IL12B].

[Genes]
PIK3CB (129209925): phosphatidylinositol-4,5-bisphosphate 3-kinase catalytic subunit alpha/beta/delta [K00922; EC 2.7.1.153]
PIK3CA (129210273): phosphatidylinositol-4,5-bisphosphate 3-kinase catalytic subunit alpha/beta/delta [K00922; EC 2.7.1.153]
PIK3CD (129215821): phosphatidylinositol-4,5-bisphosphate 3-kinase catalytic subunit alpha/beta/delta [K00922; EC 2.7.1.153]
CALM3 (129200152): calmodulin [K02183]
CALM2 (129204339): calmodulin [K02183]
CALM1 (129206590): calmodulin [K02183]
CALML4 (129210725): calmodulin [K02183]
129214192: calmodulin [K02183]
NFKB1 (129206474): nuclear factor NF-kappa-B p105 subunit [K02580]
PIK3R2 (129197293): phosphoinositide-3-kinase regulatory subunit alpha/beta/delta [K02649]
PIK3R1 (129199282): phosphoinositide-3-kinase regulatory subunit alpha/beta/delta [K02649]
PIK3R3 (129209309): phosphoinositide-3-kinase regulatory subunit alpha/beta/delta [K02649]
HRAS (129207498): GTPase HRas [K02833]
PPP3CC (129196720): serine/threonine-protein phosphatase 2B catalytic subunit [K04348; EC 3.1.3.16]
PPP3CA (129205954): serine/threonine-protein phosphatase 2B catalytic subunit [K04348; EC 3.1.3.16]
PPP3CB (129208519): serine/threonine-protein phosphatase 2B catalytic subunit [K04348; EC 3.1.3.16]
RAF1 (129211181): RAF proto-oncogene serine/threonine-protein kinase [K04366; EC 2.7.11.1]
MAPK1 (129214000): mitogen-activated protein kinase 1/3 [K04371; EC 2.7.11.24]
CASP8 (129208279): caspase 8 [K04398; EC 3.4.22.61]
MAPK10 (129205724): mitogen-activated protein kinase 8/9/10 (c-Jun N-terminal kinase) [K04440; EC 2.7.11.24]
MAPK8 (129208758): mitogen-activated protein kinase 8/9/10 (c-Jun N-terminal kinase) [K04440; EC 2.7.11.24]
MAPK9 (129212653): mitogen-activated protein kinase 8/9/10 (c-Jun N-terminal kinase) [K04440; EC 2.7.11.24]
MAPKAPK2 (129196430): mitogen-activated protein kinase-activated protein kinase 2 [K04443; EC 2.7.11.1]
NFATC1 (129203133): nuclear factor of activated T-cells, cytoplasmic 1 [K04446]
JUN (129209720): transcription factor AP-1 [K04448]
AKT2 (129198646): RAC serine/threonine-protein kinase [K04456; EC 2.7.11.1]
AKT3 (129204010): RAC serine/threonine-protein kinase [K04456; EC 2.7.11.1]
AKT1 (129206591): RAC serine/threonine-protein kinase [K04456; EC 2.7.11.1]
MAP3K14 (129195521): mitogen-activated protein kinase kinase kinase 14 [K04466; EC 2.7.11.25]
CHUK (129208831): inhibitor of nuclear factor kappa-B kinase subunit alpha [K04467; EC 2.7.11.10]
NFKB2 (129208565): nuclear factor of kappa light polypeptide gene enhancer in B-cells 2 [K04469]
RHOA (129211208): Ras homolog gene family, member A [K04513]
NFKBIA (129207400): NF-kappa-B inhibitor alpha [K04734]
RELA (129198750): transcription factor p65 [K04735]
ITPR1 (129211135): inositol 1,4,5-triphosphate receptor type 1 [K04958]
ITPR2 (129207157): inositol 1,4,5-triphosphate receptor type 2 [K04959]
IL6 (129203214): interleukin 6 [K05405]
129205721: interleukin 12B [K05425]
IL12B (129212817): interleukin 12B [K05425]
IL10 (129196520): interleukin 10 [K05443]
SRC (129214249): tyrosine-protein kinase Src [K05704; EC 2.7.10.2]
SYK (129199788): spleen tyrosine kinase [K05855; EC 2.7.10.2]
PLCG2 (129212300): phosphatidylinositol phospholipase C, gamma-2 [K05859; EC 3.1.4.11]
PRKCD (129211581): novel protein kinase C delta type [K06068; EC 2.7.11.13]
PPP3R1 (129204186): serine/threonine-protein phosphatase 2B regulatory subunit [K06268]
129198520: C-type lectin domain family 4 member L/M [K06563]
MDM2 (129214700): E3 ubiquitin-protein ligase Mdm2 [K06643; EC 2.3.2.27]
IKBKB (129196665): inhibitor of nuclear factor kappa-B kinase subunit beta [K07209; EC 2.7.11.10]
PTPN11 (129213630): tyrosine-protein phosphatase non-receptor type 11 [K07293; EC 3.1.3.48]
129215887: tyrosine-protein phosphatase non-receptor type 11 [K07293; EC 3.1.3.48]
BCL10 (129209168): B-cell CLL/lymphoma 10 [K07368]
ARHGEF12 (129196220): Rho guanine nucleotide exchange factor 12 [K07532]
NRAS (129196556): GTPase NRas [K07828]
RRAS2 (129207296): Ras-related protein R-Ras2 [K07830]
MRAS (129208209): Ras-related protein M-Ras [K07831]
129202885: ubiquitin carboxyl-terminal hydrolase CYLD [K08601; EC 3.4.19.12]
CYLD (129212159): ubiquitin carboxyl-terminal hydrolase CYLD [K08601; EC 3.4.19.12]
PLK3 (129209617): polo-like kinase 3 [K08862; EC 2.7.11.21]
IRF1 (129212539): interferon regulatory factor 1 [K09444]
129204508: C-type lectin domain family 4 member E [K10059]
STAT1 (129207861): signal transducer and activator of transcription 1 [K11220]
PTGS2 (129209546): prostaglandin-endoperoxide synthase 2 [K11987; EC 1.14.99.1]
EGR2 (129208606): early growth response protein 2 [K12496]
CARD9 (129215682): caspase recruitment domain-containing protein 9 [K12794]
LSP1 (129207089): lymphocyte-specific protein 1 [K14957]
NFATC2 (129214218): nuclear factor of activated T-cells, cytoplasmic 2 [K17332]
NFATC3 (129212053): nuclear factor of activated T-cells, cytoplasmic 3 [K17333]

The pathway described above: C-type lectin receptor signaling pathway - Grus americana (Whooping crane)
KEGG pathway game04625
Class: Organismal Systems > Immune system
